Pectin degradation in Rahnella contaminans

Class: Glycan metabolism. Proteins placed by automatic annotation (unreviewed entries).

Sub-pathway: 2-dehydro-3-deoxy-D-gluconate from pectin
Step 1 of 5: pectinesterase (EC 3.1.1.11). Genes: GW579_13590 (A0A6M2B4S7)
  [(1->4)-alpha-D-galacturonosyl methyl ester](n) + n H2O = [(1->4)-alpha-D-galacturonosyl](n) + n methanol + n H(+) [RHEA:22380]
Step 4 of 5: 5-dehydro-4-deoxy-D-glucuronate isomerase (EC 5.3.1.17). Genes: kduI (GW579_00120, A0A6M2AX06)
  5-dehydro-4-deoxy-D-glucuronate = 3-deoxy-D-glycero-2,5-hexodiulosonate [RHEA:23896]
